Vesicle trafficking > retrograde trafficking > Retromer-mediated protein recycling > Retromer complex > component VPS35
Arabidopsis thaliana, MapMan bin assignment (MapMan store resource 532)

Identifier: 22.2.4.1.1
Parent bin: Vesicle trafficking > retrograde trafficking > Retromer-mediated protein recycling > Retromer complex

Genes assigned to this bin (3):
- VPS35A (vacuolar protein sorting-associated 35A-like protein)
- VPS35B (VPS35 homolog B)
- VPS35C (VPS35 homolog C)
